Isopentenyl diphosphate biosynthesis via DXP pathway in Streptomyces lincolnensis

Class: Isoprenoid biosynthesis. Proteins placed by automatic annotation (unreviewed entries).

Sub-pathway: isopentenyl diphosphate from 1-deoxy-D-xylulose 5-phosphate
Step 1 of 6: 1-deoxy-D-xylulose-5-phosphate reductoisomerase (EC 1.1.1.267). Genes: dxr (SLINC_6114, A0A1B1MIB1)
  2-C-methyl-D-erythritol 4-phosphate + NADP(+) = 1-deoxy-D-xylulose 5-phosphate + NADPH + H(+) [RHEA:13717]
Step 2 of 6: 2-C-methyl-D-erythritol 4-phosphate cytidylyltransferase (EC 2.7.7.60). Genes: ispD (SLINC_2989, A0A1B1M9Q5), ispD (SLINC_3897, A0A1B1MC01)
  2-C-methyl-D-erythritol 4-phosphate + CTP + H(+) = 4-CDP-2-C-methyl-D-erythritol + diphosphate [RHEA:13429]
Step 3 of 6: 4-(cytidine 5'-diphospho)-2-C-methyl-D-erythritol kinase (EC 2.7.1.148). Genes: ispE (SLINC_3573, A0A1B1MBD2)
  4-CDP-2-C-methyl-D-erythritol + ATP = 4-CDP-2-C-methyl-D-erythritol 2-phosphate + ADP + H(+) [RHEA:18437]
Step 4 of 6: 2-C-methyl-D-erythritol 2,4-cyclodiphosphate synthase (EC 4.6.1.12). Genes: ispF (SLINC_3896, A0A1B1MBX2)
  4-CDP-2-C-methyl-D-erythritol 2-phosphate = 2-C-methyl-D-erythritol 2,4-cyclic diphosphate + CMP [RHEA:23864]
Step 5 of 6: (E)-4-hydroxy-3-methylbut-2-enyl-diphosphate synthase (flavodoxin) (EC 1.17.7.3). Genes: ispG (SLINC_6116, A0A1B1MIB6), ispG (SLINC_7204, A0A1B1MLG8)
  (2E)-4-hydroxy-3-methylbut-2-enyl diphosphate + oxidized [flavodoxin] + H2O + 2 H(+) = 2-C-methyl-D-erythritol 2,4-cyclic diphosphate + reduced [flavodoxin] [RHEA:43604]
Step 6 of 6: 4-hydroxy-3-methylbut-2-enyl diphosphate reductase (EC 1.17.7.4). Genes: ispH (SLINC_5440, A0A1B1MGH3)
  isopentenyl diphosphate + 2 oxidized [2Fe-2S]-[ferredoxin] + H2O = (2E)-4-hydroxy-3-methylbut-2-enyl diphosphate + 2 reduced [2Fe-2S]-[ferredoxin] + 2 H(+) [RHEA:24488]
  dimethylallyl diphosphate + 2 oxidized [2Fe-2S]-[ferredoxin] + H2O = (2E)-4-hydroxy-3-methylbut-2-enyl diphosphate + 2 reduced [2Fe-2S]-[ferredoxin] + 2 H(+) [RHEA:24825]
